Lipoprotein biosynthesis (diacylglyceryl transfer) in Salinimonas marina

Class: Protein modification. Proteins placed by automatic annotation (unreviewed entries).

Member: phosphatidylglycerol--prolipoprotein diacylglyceryl transferase (EC 2.5.1.145). Genes: lgt (IT774_14565, A0A7S9HCX3)
  L-cysteinyl-[prolipoprotein] + a 1,2-diacyl-sn-glycero-3-phospho-(1'-sn-glycerol) = an S-1,2-diacyl-sn-glyceryl-L-cysteinyl-[prolipoprotein] + sn-glycerol 1-phosphate + H(+) [RHEA:56712]
